Organism: Methylobacterium mesophilicum SR1.6/6. Proteins placed by automatic annotation (unreviewed entries).

Sub-pathway: FMN from riboflavin (ATP route)
Step 1 of 1: riboflavin kinase (EC 2.7.1.26); FAD synthase (EC 2.7.7.2). Genes: MMSR116_26730 (A0A6B9FWL0)
  riboflavin + ATP = FMN + ADP + H(+) [RHEA:14357]
  FMN + ATP + H(+) = FAD + diphosphate [RHEA:17237]

Pathway: FMN biosynthesis (cofactor biosynthesis) in Methylobacterium mesophilicum SR1.6/6.
